A KEGG organism pathway
Organism: Caproicibacterium argilliputei (Prokaryotes > Bacteria > Clostridia > Caproicibacterium)
The steps and any description are KEGG's general ones. This genome's genes are matched to them by orthology.
Only part of this genome's gene assignments is listed here.

[Reaction sequence 1]
(1) Oxaloacetate + Acetyl-CoA <=> Citrate. Citrate + CoA <=> Acetyl-CoA + H2O + Oxaloacetate (R00351, EC 2.3.3.5). Catalysed by 2-methylcitrate synthase: PXC00_05150, PXC00_12600.
(2) Citrate <=> Isocitrate. Citrate <=> cis-Aconitate + H2O (R01325, EC 4.2.1.3). Catalysed by aconitate hydratase A / 2-methylisocitrate dehydratase: PXC00_05910. Then: Isocitrate <=> cis-Aconitate + H2O (R01900, EC 4.2.1.3). Catalysed by aconitate hydratase A / 2-methylisocitrate dehydratase: PXC00_05910. Alternatively: Citrate <=> Isocitrate (R01324, EC 4.2.1.3). Catalysed by aconitate hydratase A / 2-methylisocitrate dehydratase: PXC00_05910.
(3) Isocitrate => 2-Oxoglutarate. Isocitrate + NADP+ <=> Oxalosuccinate + NADPH + H+ (R01899, EC 1.1.1.42). Catalysed by isocitrate dehydrogenase: PXC00_05900. Then: Oxalosuccinate <=> 2-Oxoglutarate + CO2 (R00268, EC 1.1.1.42). Catalysed by isocitrate dehydrogenase: PXC00_05900. Alternatively: Isocitrate + NADP+ <=> 2-Oxoglutarate + CO2 + NADPH + H+ (R00267, EC 1.1.1.42). Catalysed by isocitrate dehydrogenase: PXC00_05900.

[Further reactions]
- Fumarate <=> (S)-Malate. (S)-Malate <=> Fumarate + H2O (R01082, EC 4.2.1.2). Catalysed by fumarate hydratase subunit alpha: PXC00_09880; fumarate hydratase subunit beta: PXC00_09795.
- Pyruvate <=> Acetyl-CoA. 2 Reduced ferredoxin + Acetyl-CoA + CO2 + 2 H+ <=> 2 Oxidized ferredoxin + Pyruvate + CoA (R01196, EC 1.2.7.1). Catalysed by pyruvate-ferredoxin/flavodoxin oxidoreductase: nifJ (PXC00_12685).
- Oxaloacetate => Phosphoenolpyruvate. GTP + Oxaloacetate <=> GDP + Phosphoenolpyruvate + CO2 (R00431, EC 4.1.1.32). Catalysed by phosphoenolpyruvate carboxykinase (GTP): PXC00_12815.
- Oxaloacetate => Phosphoenolpyruvate. ITP + Oxaloacetate <=> IDP + Phosphoenolpyruvate + CO2 (R00726, EC 4.1.1.32). Catalysed by phosphoenolpyruvate carboxykinase (GTP): PXC00_12815.

Name of this pathway: Citrate cycle (TCA cycle) - Caproicibacterium argilliputei
KEGG pathway carl00020
Class: Metabolism > Carbohydrate metabolism

[Modules complete in this genome]
- Citrate cycle, first carbon oxidation, oxaloacetate => 2-oxoglutarate (M00010)
- Pyruvate oxidation, pyruvate => acetyl-CoA (M00307)
